L-leucine biosynthesis in Devosia insulae DS-56

Class: Amino-acid biosynthesis. Proteins placed by automatic annotation (unreviewed entries).

Sub-pathway: L-leucine from 3-methyl-2-oxobutanoate
Step 1 of 4: 2-isopropylmalate synthase (EC 2.3.3.13). Genes: leuA (VW23_022080, A0A1E5XP48)
  3-methyl-2-oxobutanoate + acetyl-CoA + H2O = (2S)-2-isopropylmalate + CoA + H(+) [RHEA:21524]
Step 2 of 4: 3-isopropylmalate dehydratase (EC 4.2.1.33). Genes: leuD (VW23_024220, A0A1E5XMG5), leuC (VW23_018660, A0A1E5XQT8)
  (2R,3S)-3-isopropylmalate = (2S)-2-isopropylmalate [RHEA:32287]
Step 3 of 4: 3-isopropylmalate dehydrogenase (EC 1.1.1.85). Genes: leuB (VW23_024235, A0A1E5XMG2)
  (2R,3S)-3-isopropylmalate + NAD(+) = 4-methyl-2-oxopentanoate + CO2 + NADH [RHEA:32271]
Step 4 of 4: branched-chain-amino-acid transaminase (EC 2.6.1.42). Genes: ilvE (VW23_022265, A0A1E5XNR8)
  L-isoleucine + 2-oxoglutarate = (S)-3-methyl-2-oxopentanoate + L-glutamate [RHEA:24801]
  L-leucine + 2-oxoglutarate = 4-methyl-2-oxopentanoate + L-glutamate [RHEA:18321]
  L-valine + 2-oxoglutarate = 3-methyl-2-oxobutanoate + L-glutamate [RHEA:24813]
